D-glycero-D-manno-heptose 7-phosphate biosynthesis in Candidatus Kuenenia stuttgartensis

Class: Carbohydrate biosynthesis. Proteins placed by automatic annotation (unreviewed entries).

Sub-pathway: D-glycero-alpha-D-manno-heptose 7-phosphate and D-glycero-beta-D-manno-heptose 7-phosphate from sedoheptulose 7-phosphate
Step 1 of 1: D-sedoheptulose-7-phosphate isomerase (EC 5.3.1.28). Genes: gmhA (KSMBR1_0823, A0A2C9CC22)
  2 D-sedoheptulose 7-phosphate = D-glycero-alpha-D-manno-heptose 7-phosphate + D-glycero-beta-D-manno-heptose 7-phosphate [RHEA:27489]
